Organism: Zea mays

Ligands in cell-cell communication lists:
A0A1D6MA23: listed by PlantPhoneDB; from orthologs
A0A3L6ED33: listed by PlantPhoneDB; from orthologs
A0A3L6ER10: listed by PlantPhoneDB; from orthologs
LOC100381759: listed by PlantPhoneDB; from orthologs

Receptor: A0A1D6K6W4